# auditory mechanotransduction pathway

Organism: Chinchilla lanigera
Source: Rat Genome Database Pathway Ontology annotations
Evidence codes: ISO sequence orthology

The auditory mechanotransduction pathway converts mechanical stimuli into electrical signaling that are processed by the brain and account for the perception of sound, gravity and movement. The inner ear contains the cochlea and the vestibule responsible for sound and movement mechanotransduction, respectively. The auditory mechanotransduction primarily depicts the sound generated responses by the hair cells in the organ of Corti.

Genes annotated directly (20):
- Actb (actin beta): ISO PMID:20624897
- Actg1 (actin gamma 1): ISO PMID:20624897
- Adgrv1 (adhesion G protein-coupled receptor V1): ISO PMID:20624897
- Cdh23 (cadherin related 23): ISO PMID:19804752
- Espn (espin): ISO PMID:19804752
- Myo15a (myosin XVA): ISO PMID:19804752
- Myo1c (myosin IC): ISO PMID:19804752
- Myo3a (myosin IIIA): ISO PMID:19804752
- Myo6 (myosin VI): ISO PMID:20624897
- Myo7a (myosin VIIA): ISO PMID:19804752
- Otof (otoferlin): ISO PMID:22715884
- Pcdh15 (protocadherin related 15): ISO PMID:19804752
- Pls1 (plastin 1): ISO PMID:20624897
- Pls3 (plastin 3): ISO PMID:20624897
- Ptprq (protein tyrosine phosphatase receptor type Q): ISO PMID:20624897
- Slc17a8 (solute carrier family 17 member 8): ISO PMID:22715884
- Ush1c (USH1 protein network component harmonin): ISO PMID:19804752
- Ush1g (USH1 protein network component sans): ISO PMID:22177415
- Ush2a (usherin): ISO PMID:20624897
- Whrn (whirlin): ISO PMID:19804752

Identifier: PW:0001503
Parent terms: is a mechanotransduction pathway; is a sensory system signaling pathway
